One subsystem of EMBL GEMs Maribacter stanieri DSM 19891, a genome-scale metabolic model of Maribacter stanieri DSM 19891: 5 reactions and 3 genes.
The model file names no subsystems; reactions are grouped by the subsystem or pathway that their identifiers have in BiGG, VMH, KEGG or MetaCyc, so a group may be only a fragment of its pathway.

1. Glucan hydrolysis by beta-1,4- and beta-1,3 glucosidase
   3 H2O + Beta-1,3/1,4-glucan (Barley, n=4, Glc beta1->3,4 Glc) -> 4 D-Glucose  (cytosol)
   Genes: BM296_RS08485 or WP_091902962.1

2. Glucan hydrolysis by beta-1,4- and beta-1,3 glucosidase
   5 H2O + Beta-1,3/1,4-glucan (Barley, n=6, Glc beta1->3,4 Glc) -> 6 D-Glucose  (cytosol)
   Genes: BM296_RS08485 or WP_091902962.1

3. Glucan hydrolysis by beta-1,4- and beta-1,3 glucosidase
   249 H2O + Beta-1,3/1,4-glucan (Barley, n=1500, Glc beta1->3,4 Glc) -> 250 Beta-1,3/1,4-glucan (Barley, n=6, Glc beta1->3,4 Glc)  (extracellular space)
   Genes: BM296_RS04565

4. Glucan hydrolysis by beta-1,4- and beta-1,3 glucosidase
   309 H2O + Beta-1,3/1,4-glucan (Barley, n=1500, Glc beta1->3,4 Glc) -> 180 Beta-1,3/1,4-glucan (Barley, n=4, Glc beta1->3,4 Glc) + 130 Beta-1,3/1,4-glucan (Barley, n=6, Glc beta1->3,4 Glc)  (extracellular space)
   Genes: BM296_RS04565

5. Glucan hydrolysis by beta-1,4- and beta-1,3 glucosidase
   374 H2O + Beta-1,3/1,4-glucan (Barley, n=1500, Glc beta1->3,4 Glc) -> 375 Beta-1,3/1,4-glucan (Barley, n=4, Glc beta1->3,4 Glc)  (extracellular space)
   Genes: BM296_RS04565

Genes: BM296_RS08485, WP_091902962.1, BM296_RS04565

Subsystem: Glucan Metabolism